One subsystem of 2572088.3 (emmamglass/ProbioticsAndWomensHealth), a genome-scale metabolic model of Candidatus Nanosynbacter featherlites: 3 reactions and 3 genes.
The model file names no subsystems; reactions are grouped by the subsystem or pathway that their identifiers have in BiGG, VMH, KEGG or MetaCyc, so a group may be only a fragment of its pathway.
Gene identifiers with a prefix, such as mhd:Marky_0707, appear to be sequence matches in KEGG and can belong to other species.

- Glycine + NAD + Tetrahydrofolate <=> 5-10-Methylenetetrahydrofolate + NADH + CO2 + NH3 in the cytosol. Aminomethyltransferase (EC 1.4.4.2, 1.8.1.4, 2.1.2.10), encoded by mhd:Marky_0707.
- 2-Phosphoglycolate + H2O => Glycolate + Phosphate in the cytosol. Phosphoglycolate Phosphatase, Glyoxysomal (EC 3.1.3.18), encoded by gbi:PG2T_11870.
- O2 + Glycolate => H2O2 + Glyoxalate in the cytosol. (S)-2-Hydroxy-Acid Oxidase (EC 1.1.3.15), encoded by mter:4434518_01174.

Subsystem: Glyoxylate and dicarboxylate metabolism